AGORA2 Lactobacillus rodentium DSM 24759: Lipopolysaccharide biosynthesis
Organism: Lactobacillus rodentium DSM 24759
3 reactions and 4 genes.
Reactions are grouped by the subsystem they have in other AGORA2 strains.

1. galactosyltransferase I (LPS core synthesis), EC 2.4.1.-
   glucosyl-inner core oligosaccharide lipid A + UDPglucose -> galactosyl-glucosyl-inner core oligosaccharide lipid A + proton + UDP  (cytoplasm)
   Genes: Lactobacillus_rodentium_DSM_24759__.RAST.CDS.907

2. Glucosyltransferase IV, reversible, EC 2.4.1.-
   hydrogenphosphate + Sucrose <-> D-Fructose + D-Glucose 1-phosphate  (cytoplasm)
   Genes: Lactobacillus_rodentium_DSM_24759__.RAST.CDS.553

3. dTDP-4-dehydrorhamnose reductase, reversible, EC 1.1.1.133
   dTDP-4-dehydro-6-deoxy-L-mannose(2-) + proton + Nicotinamide adenine dinucleotide phosphate - reduced <-> dTDP-L-rhamnose + Nicotinamide adenine dinucleotide phosphate  (cytoplasm)
   Genes: Lactobacillus_rodentium_DSM_24759__.RAST.CDS.927 or Lactobacillus_rodentium_DSM_24759__.RAST.CDS.924